DUMP biosynthesis in Agromyces mariniharenae

Class: Pyrimidine metabolism. Proteins placed by automatic annotation (unreviewed entries).

Sub-pathway: dUMP from dCTP
Step 1 of 1: dCTP deaminase (dUMP-forming) (EC 3.5.4.30). Genes: dcd (FYC51_08290, A0A5S4VAJ7)
  dCTP + 2 H2O = dUMP + NH4(+) + diphosphate [RHEA:19205]

Sub-pathway: dUMP from dCTP (dUTP route)
Step 2 of 2: dUTP diphosphatase (EC 3.6.1.23). Genes: dut (FYC51_16365, A0A5S4UYS8)
  dUTP + H2O = dUMP + diphosphate + H(+) [RHEA:10248]
